A KEGG organism pathway
Organism: Latimeria chalumnae (coelacanth) (Eukaryotes > Animals > Fishes > Coelacanthiformes)
Derived from the reference map by orthology, which does not show that the pathway is active here.

[Reaction sequence 1]
(1) [Protein]-L-serine => (Xyl)1 (Ser)1. UDP-D-xylose + [Protein]-L-serine <=> UDP + G00154 (R05925, EC 2.4.2.26). Catalysed by protein xylosyltransferase: XYLT1 (102362525), XYLT2 (102363581).
(2) (Xyl)1 (Ser)1 => (Gal)1 (Xyl)1 (Ser)1. UDP-D-galactose + G00154 <=> UDP + G00155 (R05926, EC 2.4.1.133). Catalysed by xylosylprotein 4-beta-galactosyltransferase: B4GALT7 (102365042).
(3) (Gal)1 (Xyl)1 (Ser)1 => (Gal)2 (Xyl)1 (Ser)1. UDP-D-galactose + G00155 <=> UDP + G00156 (R05927, EC 2.4.1.134). Catalysed by galactosylxylosylprotein 3-beta-galactosyltransferase: B3GALT6 (102355255).
(4) (Gal)2 (Xyl)1 (Ser)1 => (Gal)2 (GlcA)1 (Xyl)1 (Ser)1. UDP-D-glucuronate + G00156 <=> UDP + G00157 (R05928, EC 2.4.1.135). Catalysed by galactosylgalactosylxylosylprotein 3-beta-glucuronosyltransferase 3: B3GAT3 (102364764).

[Reaction sequence 2]
(1) (Gal)2 (GlcA)1 (Xyl)1 (Ser)1 => (Gal)2 (GalNAc)1 (GlcA)1 (Xyl)1 (Ser)1. UDP-N-acetyl-D-galactosamine + G00157 <=> UDP + G00158 (R05929, EC 2.4.1.174). Catalysed by chondroitin sulfate N-acetylgalactosaminyltransferase 1/2: CSGALNACT2 (102358556), CSGALNACT1A (102366614).
(2) (Gal)2 (GalNAc)1 (GlcA)1 (Xyl)1 (Ser)1 => (Gal)2 (GalNAc)1 (GlcA)2 (Xyl)1 (Ser)1. UDP-D-glucuronate + G00158 <=> UDP + G00159 (R05931, EC 2.4.1.226). Catalysed by chondroitin polymerizing factor: CHPFA (102363926); chondroitin polymerizing factor 2: CHPF2 (102348174); chondroitin sulfate synthase: 102346351, CHSY3 (102357727), CHSY1 (102366930).
(3) (Gal)2 (GalNAc)1 (GlcA)2 (Xyl)1 (Ser)1 => (Gal)2 (GalNAc)2 (GlcA)2 (Xyl)1 (Ser)1. UDP-N-acetyl-D-galactosamine + G00159 <=> UDP + G00160 (R05932, EC 2.4.1.175). Catalysed by chondroitin polymerizing factor: CHPFA; chondroitin sulfate synthase: 102346351, CHSY3, CHSY1.

[Further reactions]
* Chondroitin <=> Dermatan (R04104, EC 5.1.3.19). Catalysed by chondroitin-glucuronate 5-epimerase: DSEL (102356704), DSE (102365874).

[Other genes on the map]
* CHST11 (102350815): chondroitin 4-sulfotransferase 11 [K01017; EC 2.8.2.5]
* 102365200: chondroitin 4-sulfotransferase 11 [K01017; EC 2.8.2.5]
* CHST3A (102357620): chondroitin 6-sulfotransferase 3 [K01020; EC 2.8.2.17]
* USTA (102353146): dermatan/chondrotin sulfate uronyl 2-O-sulfotransferase UST [K03193; EC 2.8.2.-]
* CHST12A (102347601): chondroitin 4-sulfotransferase 12 [K04742; EC 2.8.2.5]
* CHST7 (102364717): chondroitin 6-sulfotransferase 7 [K04743; EC 2.8.2.17]
* CHST13 (102354698): chondroitin 4-sulfotransferase 13 [K07779; EC 2.8.2.5]
* CHST14 (102352110): dermatan 4-sulfotransferase 1 [K08105; EC 2.8.2.35]
* CHST15A (102359407): carbohydrate sulfotransferase 15 [K08106; EC 2.8.2.33]

The pathway described above: Glycosaminoglycan biosynthesis - chondroitin sulfate / dermatan sulfate - Latimeria chalumnae (coelacanth)
KEGG pathway lcm00532
Class: Metabolism > Glycan biosynthesis and metabolism

[Modules complete in this genome]
* Glycosaminoglycan biosynthesis, linkage tetrasaccharide (M00057)
* Glycosaminoglycan biosynthesis, chondroitin sulfate backbone (M00058)
